# maker-scaffold01317-snap-gene-0.37 targets (part 1 of 4)

Organism: Castanea mollissima
Source: PlantRegMap

Genes with the motif in their promoter (5380):
augustus_masked-scaffold00010-abinit-gene-0.4, augustus_masked-scaffold00012-abinit-gene-0.5, augustus_masked-scaffold00024-abinit-gene-1.8, augustus_masked-scaffold00037-abinit-gene-1.21, augustus_masked-scaffold00050-abinit-gene-1.11, augustus_masked-scaffold00076-abinit-gene-0.19, augustus_masked-scaffold00102-abinit-gene-1.2, augustus_masked-scaffold00158-abinit-gene-1.4, augustus_masked-scaffold00161-abinit-gene-1.9, augustus_masked-scaffold00165-abinit-gene-1.1, augustus_masked-scaffold00191-abinit-gene-1.0, augustus_masked-scaffold00191-abinit-gene-1.5, augustus_masked-scaffold00263-abinit-gene-0.3, augustus_masked-scaffold00272-abinit-gene-0.0, augustus_masked-scaffold00275-abinit-gene-0.7, augustus_masked-scaffold00305-abinit-gene-1.1, augustus_masked-scaffold00332-abinit-gene-0.15, augustus_masked-scaffold00381-abinit-gene-0.2, augustus_masked-scaffold00382-abinit-gene-1.1, augustus_masked-scaffold00390-abinit-gene-0.0, augustus_masked-scaffold00395-abinit-gene-0.1, augustus_masked-scaffold00411-abinit-gene-0.5, augustus_masked-scaffold00419-abinit-gene-0.4, augustus_masked-scaffold00445-abinit-gene-0.15, augustus_masked-scaffold00465-abinit-gene-0.1,
augustus_masked-scaffold00481-abinit-gene-0.0, augustus_masked-scaffold00494-abinit-gene-0.12, augustus_masked-scaffold00497-abinit-gene-0.11, augustus_masked-scaffold00499-abinit-gene-1.5, augustus_masked-scaffold00523-abinit-gene-0.8, augustus_masked-scaffold00529-abinit-gene-1.1, augustus_masked-scaffold00535-abinit-gene-0.4, augustus_masked-scaffold00538-abinit-gene-0.14, augustus_masked-scaffold00538-abinit-gene-1.2, augustus_masked-scaffold00558-abinit-gene-0.14, augustus_masked-scaffold00558-abinit-gene-1.0, augustus_masked-scaffold00570-abinit-gene-0.0, augustus_masked-scaffold00596-abinit-gene-0.16, augustus_masked-scaffold00619-abinit-gene-0.6, augustus_masked-scaffold00666-abinit-gene-0.5, augustus_masked-scaffold00703-abinit-gene-0.1, augustus_masked-scaffold00703-abinit-gene-0.10, augustus_masked-scaffold00732-abinit-gene-0.2, augustus_masked-scaffold00732-abinit-gene-0.7, augustus_masked-scaffold00732-abinit-gene-0.8, augustus_masked-scaffold00739-abinit-gene-0.20, augustus_masked-scaffold00744-abinit-gene-0.23, augustus_masked-scaffold00752-abinit-gene-0.0, augustus_masked-scaffold00774-abinit-gene-0.19, augustus_masked-scaffold00777-abinit-gene-0.3,
augustus_masked-scaffold00793-abinit-gene-0.2, augustus_masked-scaffold00796-abinit-gene-0.3, augustus_masked-scaffold00812-abinit-gene-0.1, augustus_masked-scaffold00829-abinit-gene-0.7, augustus_masked-scaffold00834-abinit-gene-0.1, augustus_masked-scaffold00874-abinit-gene-0.0, augustus_masked-scaffold00885-abinit-gene-0.1, augustus_masked-scaffold00894-abinit-gene-0.4, augustus_masked-scaffold00908-abinit-gene-0.1, augustus_masked-scaffold00932-abinit-gene-0.16, augustus_masked-scaffold00937-abinit-gene-0.3, augustus_masked-scaffold00939-abinit-gene-0.7, augustus_masked-scaffold00956-abinit-gene-0.9, augustus_masked-scaffold00993-abinit-gene-0.16, augustus_masked-scaffold01009-abinit-gene-0.9, augustus_masked-scaffold01010-abinit-gene-0.11, augustus_masked-scaffold01011-abinit-gene-0.5, augustus_masked-scaffold01070-abinit-gene-0.2, augustus_masked-scaffold01097-abinit-gene-0.4, augustus_masked-scaffold01123-abinit-gene-0.9, augustus_masked-scaffold01143-abinit-gene-0.2, augustus_masked-scaffold01186-abinit-gene-0.1, augustus_masked-scaffold01198-abinit-gene-0.6, augustus_masked-scaffold01244-abinit-gene-0.3, augustus_masked-scaffold01258-abinit-gene-0.6,
augustus_masked-scaffold01261-abinit-gene-0.9, augustus_masked-scaffold01289-abinit-gene-0.10, augustus_masked-scaffold01308-abinit-gene-0.7, augustus_masked-scaffold01326-abinit-gene-0.7, augustus_masked-scaffold01337-abinit-gene-0.8, augustus_masked-scaffold01387-abinit-gene-0.2, augustus_masked-scaffold01394-abinit-gene-0.9, augustus_masked-scaffold01457-abinit-gene-0.2, augustus_masked-scaffold01472-abinit-gene-0.8, augustus_masked-scaffold01549-abinit-gene-0.4, augustus_masked-scaffold01565-abinit-gene-0.8, augustus_masked-scaffold01582-abinit-gene-0.13, augustus_masked-scaffold01594-abinit-gene-0.6, augustus_masked-scaffold01629-abinit-gene-0.6, augustus_masked-scaffold01632-abinit-gene-0.6, augustus_masked-scaffold01666-abinit-gene-0.2, augustus_masked-scaffold01674-abinit-gene-0.0, augustus_masked-scaffold01733-abinit-gene-0.0, augustus_masked-scaffold01765-abinit-gene-0.3, augustus_masked-scaffold01768-abinit-gene-0.5, augustus_masked-scaffold01770-abinit-gene-0.6, augustus_masked-scaffold01772-abinit-gene-0.0, augustus_masked-scaffold01775-abinit-gene-0.7, augustus_masked-scaffold01777-abinit-gene-0.4, augustus_masked-scaffold01782-abinit-gene-0.4,
augustus_masked-scaffold01833-abinit-gene-0.1, augustus_masked-scaffold01838-abinit-gene-0.5, augustus_masked-scaffold01872-abinit-gene-0.9, augustus_masked-scaffold01908-abinit-gene-0.5, augustus_masked-scaffold01936-abinit-gene-0.2, augustus_masked-scaffold01953-abinit-gene-0.8, augustus_masked-scaffold01970-abinit-gene-0.11, augustus_masked-scaffold02045-abinit-gene-0.1, augustus_masked-scaffold02054-abinit-gene-0.10, augustus_masked-scaffold02068-abinit-gene-0.2, augustus_masked-scaffold02074-abinit-gene-0.6, augustus_masked-scaffold02101-abinit-gene-0.10, augustus_masked-scaffold02147-abinit-gene-0.4, augustus_masked-scaffold02184-abinit-gene-0.5, augustus_masked-scaffold02193-abinit-gene-0.3, augustus_masked-scaffold02253-abinit-gene-0.5, augustus_masked-scaffold02283-abinit-gene-0.0, augustus_masked-scaffold02294-abinit-gene-0.5, augustus_masked-scaffold02379-abinit-gene-0.7, augustus_masked-scaffold02430-abinit-gene-0.2, augustus_masked-scaffold02459-abinit-gene-0.7, augustus_masked-scaffold02485-abinit-gene-0.7, augustus_masked-scaffold02560-abinit-gene-0.0, augustus_masked-scaffold02562-abinit-gene-0.5, augustus_masked-scaffold02734-abinit-gene-0.2,
augustus_masked-scaffold02753-abinit-gene-0.2, augustus_masked-scaffold02789-abinit-gene-0.3, augustus_masked-scaffold02792-abinit-gene-0.6, augustus_masked-scaffold02813-abinit-gene-0.2, augustus_masked-scaffold02819-abinit-gene-0.1, augustus_masked-scaffold02821-abinit-gene-0.11, augustus_masked-scaffold02891-abinit-gene-0.8, augustus_masked-scaffold02957-abinit-gene-0.7, augustus_masked-scaffold02965-abinit-gene-0.4, augustus_masked-scaffold02974-abinit-gene-0.15, augustus_masked-scaffold03034-abinit-gene-0.1, augustus_masked-scaffold03164-abinit-gene-0.2, augustus_masked-scaffold03190-abinit-gene-0.1, augustus_masked-scaffold03202-abinit-gene-0.1, augustus_masked-scaffold03278-abinit-gene-0.4, augustus_masked-scaffold03321-abinit-gene-0.0, augustus_masked-scaffold03328-abinit-gene-0.6, augustus_masked-scaffold03435-abinit-gene-0.3, augustus_masked-scaffold03441-abinit-gene-0.0, augustus_masked-scaffold03608-abinit-gene-0.5, augustus_masked-scaffold03645-abinit-gene-0.1, augustus_masked-scaffold03688-abinit-gene-0.4, augustus_masked-scaffold03705-abinit-gene-0.3, augustus_masked-scaffold03740-abinit-gene-0.1, augustus_masked-scaffold03775-abinit-gene-0.2,
augustus_masked-scaffold03931-abinit-gene-0.3, augustus_masked-scaffold03939-abinit-gene-0.6, augustus_masked-scaffold04082-abinit-gene-0.6, augustus_masked-scaffold04313-abinit-gene-0.3, augustus_masked-scaffold04327-abinit-gene-0.3, augustus_masked-scaffold04339-abinit-gene-0.0, augustus_masked-scaffold04347-abinit-gene-0.4, augustus_masked-scaffold04431-abinit-gene-0.0, augustus_masked-scaffold04543-abinit-gene-0.7, augustus_masked-scaffold04573-abinit-gene-0.7, augustus_masked-scaffold04611-abinit-gene-0.3, augustus_masked-scaffold04905-abinit-gene-0.3, augustus_masked-scaffold04938-abinit-gene-0.1, augustus_masked-scaffold04989-abinit-gene-0.11, augustus_masked-scaffold04997-abinit-gene-0.10, augustus_masked-scaffold05002-abinit-gene-0.2, augustus_masked-scaffold05042-abinit-gene-0.1, augustus_masked-scaffold05151-abinit-gene-0.5, augustus_masked-scaffold05172-abinit-gene-0.3, augustus_masked-scaffold05204-abinit-gene-0.1, augustus_masked-scaffold05227-abinit-gene-0.4, augustus_masked-scaffold05298-abinit-gene-0.4, augustus_masked-scaffold05360-abinit-gene-0.3, augustus_masked-scaffold05394-abinit-gene-0.0, augustus_masked-scaffold05456-abinit-gene-0.0,
augustus_masked-scaffold05497-abinit-gene-0.0, augustus_masked-scaffold05555-abinit-gene-0.3, augustus_masked-scaffold05605-abinit-gene-0.2, augustus_masked-scaffold05666-abinit-gene-0.3, augustus_masked-scaffold05705-abinit-gene-0.3, augustus_masked-scaffold05752-abinit-gene-0.3, augustus_masked-scaffold05933-abinit-gene-0.1, augustus_masked-scaffold05946-abinit-gene-0.0, augustus_masked-scaffold05949-abinit-gene-0.4, augustus_masked-scaffold06050-abinit-gene-0.1, augustus_masked-scaffold06079-abinit-gene-0.1, augustus_masked-scaffold06101-abinit-gene-0.1, augustus_masked-scaffold06152-abinit-gene-0.6, augustus_masked-scaffold06478-abinit-gene-0.0, augustus_masked-scaffold06542-abinit-gene-0.2, augustus_masked-scaffold06558-abinit-gene-0.1, augustus_masked-scaffold06761-abinit-gene-0.2, augustus_masked-scaffold06989-abinit-gene-0.0, augustus_masked-scaffold06995-abinit-gene-0.5, augustus_masked-scaffold07076-abinit-gene-0.2, augustus_masked-scaffold07278-abinit-gene-0.2, augustus_masked-scaffold07303-abinit-gene-0.3, augustus_masked-scaffold07322-abinit-gene-0.6, augustus_masked-scaffold07411-abinit-gene-0.1, augustus_masked-scaffold07436-abinit-gene-0.1,
augustus_masked-scaffold07438-abinit-gene-0.2, augustus_masked-scaffold07666-abinit-gene-0.0, augustus_masked-scaffold07745-abinit-gene-0.1, augustus_masked-scaffold07749-abinit-gene-0.1, augustus_masked-scaffold07760-abinit-gene-0.2, augustus_masked-scaffold07786-abinit-gene-0.3, augustus_masked-scaffold07842-abinit-gene-0.0, augustus_masked-scaffold07862-abinit-gene-0.1, augustus_masked-scaffold07975-abinit-gene-0.0, augustus_masked-scaffold07987-abinit-gene-0.0, augustus_masked-scaffold08029-abinit-gene-0.3, augustus_masked-scaffold08032-abinit-gene-0.0, augustus_masked-scaffold08048-abinit-gene-0.3, augustus_masked-scaffold08396-abinit-gene-0.1, augustus_masked-scaffold08436-abinit-gene-0.0, augustus_masked-scaffold08558-abinit-gene-0.0, augustus_masked-scaffold08655-abinit-gene-0.1, augustus_masked-scaffold08666-abinit-gene-0.0, augustus_masked-scaffold08686-abinit-gene-0.0, augustus_masked-scaffold08779-abinit-gene-0.2, augustus_masked-scaffold08885-abinit-gene-0.8, augustus_masked-scaffold08911-abinit-gene-0.0, augustus_masked-scaffold08999-abinit-gene-0.0, augustus_masked-scaffold09102-abinit-gene-0.4, augustus_masked-scaffold09283-abinit-gene-0.2,
augustus_masked-scaffold09324-abinit-gene-0.0, augustus_masked-scaffold09370-abinit-gene-0.3, augustus_masked-scaffold09379-abinit-gene-0.4, augustus_masked-scaffold09469-abinit-gene-0.1, augustus_masked-scaffold09573-abinit-gene-0.1, augustus_masked-scaffold09580-abinit-gene-0.0, augustus_masked-scaffold09596-abinit-gene-0.3, augustus_masked-scaffold09734-abinit-gene-0.2, augustus_masked-scaffold09807-abinit-gene-0.4, augustus_masked-scaffold09851-abinit-gene-0.4, augustus_masked-scaffold09879-abinit-gene-0.0, augustus_masked-scaffold09883-abinit-gene-0.1, augustus_masked-scaffold10057-abinit-gene-0.3, augustus_masked-scaffold10160-abinit-gene-0.2, augustus_masked-scaffold10282-abinit-gene-0.0, augustus_masked-scaffold10650-abinit-gene-0.3, augustus_masked-scaffold10737-abinit-gene-0.1, augustus_masked-scaffold10753-abinit-gene-0.2, augustus_masked-scaffold11007-abinit-gene-0.0, augustus_masked-scaffold11098-abinit-gene-0.0, augustus_masked-scaffold11509-abinit-gene-0.1, augustus_masked-scaffold11849-abinit-gene-0.0, augustus_masked-scaffold11993-abinit-gene-0.0, augustus_masked-scaffold12145-abinit-gene-0.0, augustus_masked-scaffold12341-abinit-gene-0.0,
augustus_masked-scaffold12473-abinit-gene-0.0, augustus_masked-scaffold12619-abinit-gene-0.0, augustus_masked-scaffold12848-abinit-gene-0.1, augustus_masked-scaffold12851-abinit-gene-0.1, augustus_masked-scaffold12895-abinit-gene-0.2, augustus_masked-scaffold12994-abinit-gene-0.1, augustus_masked-scaffold13651-abinit-gene-0.2, augustus_masked-scaffold13654-abinit-gene-0.0, augustus_masked-scaffold13800-abinit-gene-0.0, augustus_masked-scaffold13942-abinit-gene-0.0, augustus_masked-scaffold14564-abinit-gene-0.0, augustus_masked-scaffold14823-abinit-gene-0.0, augustus_masked-scaffold14983-abinit-gene-0.1, augustus_masked-scaffold15102-abinit-gene-0.0, augustus_masked-scaffold16011-abinit-gene-0.1, augustus_masked-scaffold16070-abinit-gene-0.0, augustus_masked-scaffold16163-abinit-gene-0.0, augustus_masked-scaffold16257-abinit-gene-0.0, augustus_masked-scaffold16382-abinit-gene-0.0, augustus_masked-scaffold16814-abinit-gene-0.0, augustus_masked-scaffold17077-abinit-gene-0.0, augustus_masked-scaffold17754-abinit-gene-0.0, augustus_masked-scaffold17974-abinit-gene-0.1, augustus_masked-scaffold18433-abinit-gene-0.0, augustus_masked-scaffold18740-abinit-gene-0.1,
augustus_masked-scaffold19394-abinit-gene-0.2, augustus_masked-scaffold20043-abinit-gene-0.1, augustus_masked-scaffold20211-abinit-gene-0.1, augustus_masked-scaffold22211-abinit-gene-0.0, augustus_masked-scaffold22394-abinit-gene-0.0, augustus_masked-scaffold22926-abinit-gene-0.1, augustus_masked-scaffold23821-abinit-gene-0.1, augustus_masked-scaffold24785-abinit-gene-0.1, augustus_masked-scaffold24869-abinit-gene-0.0, augustus_masked-scaffold25246-abinit-gene-0.0, augustus_masked-scaffold26198-abinit-gene-0.0, augustus_masked-scaffold26355-abinit-gene-0.0, augustus_masked-scaffold27132-abinit-gene-0.0, augustus_masked-scaffold27205-abinit-gene-0.1, augustus_masked-scaffold27540-abinit-gene-0.0, augustus_masked-scaffold27886-abinit-gene-0.0, augustus_masked-scaffold27886-abinit-gene-0.1, augustus_masked-scaffold32124-abinit-gene-0.0, augustus_masked-scaffold32815-abinit-gene-0.0, augustus_masked-scaffold33564-abinit-gene-0.0, augustus_masked-scaffold36728-abinit-gene-0.0, augustus_masked-scaffold40090-abinit-gene-0.0, g10030, g10042, g10043,
g1008, g10116, g1014, g10156, g10158, g10163, g10164, g10166, g10176, g10217, g1025, g10256, g10274, g10281, g10329, g10336, g10339, g10340, g10459, g10480, g10502, g10526, g10533, g10541, g10554,
g10569, g10599, g1062, g10647, g10653, g10658, g1068, g1069, g10740, g10761, g10762, g10787, g10841, g10843, g10867, g10869, g1087, g10888, g10889, g10901, g10916, g10922, g10923, g10926, g10927,
g10946, g10969, g10975, g1098, g10990, g11003, g11021, g11029, g11045, g1107, g11078, g11094, g11102, g11133, g1114, g1117, g11171, g11175, g1118, g11191, g11232, g11274, g11279, g11280, g11287,
g11289, g11291, g11307, g11308, g1131, g11312, g1133, g11339, g11345, g11351, g11356, g11357, g11374, g1140, g11436, g11444, g1146, g11473, g11482, g11592, g11611, g11618, g11655, g11683, g11693,
g11696, g11707, g11722, g11725, g11740, g11752, g11768, g11790, g11840, g11842, g11853, g11856, g11860, g11885, g11895, g11925, g11927, g11928, g11951, g12001, g12009, g12017, g12020, g12053, g12055,
g12072, g12098, g12112, g12113, g1212, g12128, g1215, g12162, g12170, g12193, g12218, g12248, g12255, g12334, g12347, g1235, g12351, g12354, g12364, g12365, g12377, g12394, g12428, g12435, g12441,
g1245, g12461, g12466, g12476, g12492, g12500, g12501, g1252, g12538, g12584, g12607, g12615, g12667, g12673, g12676, g12678, g12685, g12686, g12688, g12735, g12764, g128, g1281, g12851, g12874,
g12885, g1291, g12913, g1293, g1294, g12943, g12959, g12976, g12992, g12997, g13013, g1304, g13045, g1306, g13060, g13076, g13114, g13172, g13193, g1321, g13247, g13263, g13267, g1327, g13272,
g13280, g13288, g13300, g13301, g13302, g13321, g13340, g13362, g13368, g13380, g13383, g13399, g13405, g1342, g13420, g1345, g13450, g13458, g13465, g13470, g13477, g1350, g13501, g13502, g13507,
g13515, g13536, g13555, g13595, g13606, g13630, g13650, g1366, g13669, g1367, g13676, g13693, g13708, g13709, g13744, g13746, g13811, g13835, g13853, g13858, g13866, g13885, g13890, g13913, g13941,
g13961, g14007, g14073, g14079, g14118, g14142, g14147, g14217, g14227, g14228, g14229, g14260, g14270, g14271, g14281, g1430, g14332, g14343, g14344, g14358, g1436, g14385, g14395, g14402, g14409,
g14410, g14453, g14467, g14480, g14488, g14498, g14521, g14526, g14554, g14561, g14578, g14582, g14610, g14617, g14621, g14675, g14681, g1469, g14704, g14706, g14712, g14715, g14728, g14731, g14765,
g14776, g14783, g14800, g14806, g14816, g14825, g14833, g14838, g14879, g14885, g14895, g14902, g14905, g14907, g14908, g14953, g14973, g14974, g14977, g1505, g15054, g15055, g15064, g15078, g15085,
g15087, g1509, g15090, g15150, g15191, g15222, g15227, g15263, g15268, g1528, g15282, g15283, g1534, g15367, g15390, g15399, g15403, g15463, g15483, g15486, g15487, g15538, g15556, g15591, g15628,
g15660, g15679, g15680, g1572, g1575, g15760, g15763, g15765, g15770, g15829, g15855, g15858, g15897, g15898, g1590, g15955, g1596, g15960, g15963, g15974, g15998, g16015, g16021, g16050, g16058,
g16092, g16139, g16142, g16149, g16159, g16160, g16167, g16176, g1618, g16181, g16203, g16206, g16303, g16319, g16320, g16340, g16349, g16362, g16364, g16410, g16416, g16477, g165, g16524, g1657,
g16626, g16627, g16656, g16659, g16663, g16667, g16668, g16675, g16680, g16690, g16693, g16697, g16702, g16713, g16728, g16765, g16773, g16774, g16794, g16798, g16811, g16831, g16848, g16857, g16861,
g16863, g16864, g16871, g16872, g16913, g16922, g1697, g16999, g17016, g17040, g1708, g17124, g17130, g172, g17239, g17260, g1727, g17327, g17341, g17344, g17347, g17350, g17363, g17386, g17388,
g17395, g17397, g17431, g17459, g17461, g17483, g17501, g17511, g17540, g1756, g17566, g17587, g17612, g17613, g17627, g1765, g17709, g17758, g17760, g17764, g17781, g1779, g17797, g17844, g17847,
g17878, g17883, g17914, g17915, g17919, g17928, g17963, g1797, g17981, g17983, g17985, g17994, g18035, g18047, g18055, g18069, g18071, g18099, g18114, g18115, g18143, g18195, g18199, g18206, g18208,
g18212, g18214, g18245, g18252, g18265, g18292, g18299, g183, g18308, g18323, g18329, g18332, g1838, g18397, g184, g18405, g18406, g18407, g1842, g18435, g18437, g1844, g18457, g18484, g18493,
g18497, g18512, g18538, g18543, g18563, g18625, g18631, g18652, g18683, g18685, g18692, g18703, g18725, g18741, g18747, g18785, g18806, g18811, g1883, g18900, g18904, g18907, g18910, g18931, g18947,
g18948, g18956, g18976, g18989, g18992, g19005, g19012, g19014, g19017, g19018, g19067, g19083, g19172, g19197, g19198, g19223, g19224, g19225, g19232, g19236, g19256, g19265, g19275, g1929, g19291,
g19312, g19367, g19401, g19407, g19444, g19448, g19496, g19505, g1951, g19532, g19557, g19579, g19592, g19608, g19611, g19617, g19636, g19653, g19655, g19679, g19690, g19691, g19693, g19718, g19787,
g19791, g19795, g19802, g19881, g19893, g19906, g19933, g19960, g19974, g19980, g20009, g20026, g20034, g20095, g20096, g20122, g20145, g20150, g20172, g20173, g20179, g20190, g20204, g2021, g20259,
g20271, g20274, g20279, g20281, g20295, g20301, g20306, g20324, g20341, g20353, g2036, g2037, g20380, g20429, g20436, g20476, g2050, g2051, g20517, g20533, g20547, g20575, g20586, g20615, g2063,
g2064, g20654, g20675, g20676, g20707, g20717, g20723, g20733, g20754, g20759, g20760, g20771, g20778, g20805, g20808, g20812, g20870, g20872, g20882, g20897, g20900, g20913, g2093, g20981, g20998,
g21011, g21014, g21025, g21053, g21054, g21056, g2108, g2109, g21131, g21134, g2116, g21162, g21175, g21193, g21222, g21240, g21281, g21285, g21309, g21311, g21327, g21328, g21341, g21379, g21391,
g21403, g21421, g21477, g21479, g21513, g21520, g21549, g21550, g21589, g21619, g2162, g21620, g21635, g21640, g21646, g21676, g21680, g21716, g21739, g21741, g21762, g21779, g21831, g21832, g2184,
g21843, g21848, g21852, g21861, g21892, g21905, g21921, g21924, g21930, g21931, g21937, g21944, g21948, g21956, g2198, g22024, g2203, g22045, g22073, g2209, g22105, g22108, g22109, g22152, g22158,
g22178, g22198, g22217, g22220, g22249, g2225, g22258, g22275, g22281, g22316, g22333, g22371, g22406, g2241, g22416, g22429, g22430, g22432, g22451, g22464, g22488, g22506, g22516, g22540, g22551,
g22560, g22581, g22585, g22594, g22610, g22635, g22651, g22656, g22675, g22676, g22677, g22707, g22708, g22719, g22720, g22737, g22790, g2280, g22808, g22813, g2282, g22842, g22843, g22849, g22853,
g22890, g22898, g22909, g22910, g22954, g22966, g22984, g2301, g2302, g2303, g23049, g23068, g23093, g23125, g23133, g23148, g23161, g23162, g2317, g23180, g23206, g23209, g23225, g23226, g23227,
g23250, g23277, g23300, g23345, g23360, g23364, g23400, g23415, g23420, g23429, g23437, g23495, g23512, g23513, g23534, g23559, g23566, g2358, g23586, g23622, g23690, g23710, g23743, g23777, g23782
